Histidine metabolism - Metapseudomonas furukawaii
KEGG pathway pfuw00340
Organism: Metapseudomonas furukawaii (Prokaryotes > Bacteria > other Gammaproteobacteria > Metapseudomonas)
The steps and any description are KEGG's general ones. This genome's genes are matched to them by orthology.
Class: Metabolism > Amino acid metabolism

## Histidine biosynthesis, PRPP => histidine (module M00026, complete in this genome)
1. 5-Phospho-alpha-D-ribose 1-diphosphate <=> 1-(5-Phospho-D-ribosyl)-ATP. 1-(5-Phospho-D-ribosyl)-ATP + Diphosphate <=> ATP + 5-Phospho-alpha-D-ribose 1-diphosphate (R01071, EC 2.4.2.17). Catalysed by ATP phosphoribosyltransferase: KF707C_9690; ATP phosphoribosyltransferase regulatory subunit: KF707C_51940.
2. 1-(5-Phospho-D-ribosyl)-ATP => Phosphoribosyl-AMP. 1-(5-Phospho-D-ribosyl)-ATP + H2O <=> Phosphoribosyl-AMP + Diphosphate (R04035, EC 3.6.1.31). Catalysed by phosphoribosyl-ATP pyrophosphohydrolase: KF707C_53170.
3. Phosphoribosyl-AMP => 5-(5-Phospho-D-ribosylaminoformimino)-1-(5-phosphoribosyl)-imidazole-4-carboxamide. Phosphoribosyl-AMP + H2O <=> 5-(5-Phospho-D-ribosylaminoformimino)-1-(5-phosphoribosyl)-imidazole-4-carboxamide (R04037, EC 3.5.4.19). Catalysed by phosphoribosyl-AMP cyclohydrolase: KF707C_53160.
4. 5-(5-Phospho-D-ribosylaminoformimino)-1-(5-phosphoribosyl)-imidazole-4-carboxamide <=> N-(5'-Phospho-D-1'-ribulosylformimino)-5-amino-1-(5''-phospho-D-ribosyl)-4-imidazolecarboxamide (R04640, EC 5.3.1.16). Catalysed by phosphoribosylformimino-5-aminoimidazole carboxamide ribotide isomerase: KF707C_53820.
5. N-(5'-Phospho-D-1'-ribulosylformimino)-5-amino-1-(5''-phospho-D-ribosyl)-4-imidazolecarboxamide => D-erythro-1-(Imidazol-4-yl)glycerol 3-phosphate. N-(5'-Phospho-D-1'-ribulosylformimino)-5-amino-1-(5''-phospho-D-ribosyl)-4-imidazolecarboxamide + L-Glutamine <=> D-erythro-1-(Imidazol-4-yl)glycerol 3-phosphate + 1-(5'-Phosphoribosyl)-5-amino-4-imidazolecarboxamide + L-Glutamate (R04558, EC 4.3.2.10). Catalysed by imidazole glycerol-phosphate synthase subunit HisF: KF707C_53810; imidazole glycerol-phosphate synthase subunit HisH: KF707C_53840.
6. D-erythro-1-(Imidazol-4-yl)glycerol 3-phosphate => 3-(Imidazol-4-yl)-2-oxopropyl phosphate. D-erythro-1-(Imidazol-4-yl)glycerol 3-phosphate <=> 3-(Imidazol-4-yl)-2-oxopropyl phosphate + H2O (R03457, EC 4.2.1.19). Catalysed by imidazoleglycerol-phosphate dehydratase: KF707C_53850.
7. 3-(Imidazol-4-yl)-2-oxopropyl phosphate <=> L-Histidinol phosphate. L-Histidinol phosphate + 2-Oxoglutarate <=> 3-(Imidazol-4-yl)-2-oxopropyl phosphate + L-Glutamate (R03243, EC 2.6.1.9). Catalysed by histidinol-phosphate aminotransferase: KF707C_39270, KF707C_9710.
8. L-Histidinol phosphate => L-Histidinol. L-Histidinol phosphate + H2O <=> L-Histidinol + Orthophosphate (R03013, EC 3.1.3.15). Catalysed by histidinol-phosphatase: KF707C_14960, KF707C_6590; histidinol-phosphatase: KF707C_12410, KF707C_2950.
9. L-Histidinol => L-Histidinal. L-Histidinol + NAD+ <=> L-Histidinal + NADH + H+ (R03012, EC 1.1.1.23). Catalysed by histidinol dehydrogenase: KF707C_9700.
10. L-Histidinal => L-Histidine. L-Histidinal + H2O + NAD+ <=> L-Histidine + NADH + H+ (R01163, EC 1.1.1.23). Catalysed by histidinol dehydrogenase: KF707C_9700.

## Histidine degradation, histidine => N-formiminoglutamate => glutamate (module M00045, complete in this genome)
1. L-Histidine => Urocanate. L-Histidine <=> Urocanate + Ammonia (R01168, EC 4.3.1.3). Catalysed by histidine ammonia-lyase: KF707C_53330, KF707C_53370.
2. Urocanate => 4-Imidazolone-5-propanoate. 4-Imidazolone-5-propanoate <=> Urocanate + H2O (R02914, EC 4.2.1.49). Catalysed by urocanate hydratase: KF707C_53380.
3. 4-Imidazolone-5-propanoate => N-Formimino-L-glutamate. 4-Imidazolone-5-propanoate + H2O <=> N-Formimino-L-glutamate (R02288, EC 3.5.2.7). Catalysed by imidazolonepropionase: KF707C_53300.
4. N-Formimino-L-glutamate => N-Formyl-L-glutamate. N-Formimino-L-glutamate + H2O <=> N-Formyl-L-glutamate + Ammonia (R02286, EC 3.5.3.13). Catalysed by formimidoylglutamate deiminase: KF707C_53440.
5. N-Formyl-L-glutamate => L-Glutamate. N-Formyl-L-glutamate + H2O <=> Formate + L-Glutamate (R00525, EC 3.5.1.68). Catalysed by N-formylglutamate deformylase: KF707C_53290.
  Alternative to steps 4-5: N-Formimino-L-glutamate => L-Glutamate. N-Formimino-L-glutamate + H2O <=> L-Glutamate + Formamide (R02285, EC 3.5.3.8). Catalysed by formiminoglutamase: KF707C_18260.

## Further reactions
  L-Glutamate + L-Cysteine => gamma-L-Glutamyl-L-cysteine. ATP + L-Glutamate + L-Cysteine <=> ADP + Orthophosphate + gamma-L-Glutamyl-L-cysteine (R00894, EC 6.3.2.2). Catalysed by glutamate---cysteine ligase: KF707C_54380.
  Imidazole-4-acetaldehyde => Imidazole-4-acetate. Imidazole-4-acetaldehyde + NAD+ + H2O <=> Imidazole-4-acetate + NADH + H+ (R04065, EC 1.2.1.3). Catalysed by aldehyde dehydrogenase (NAD+): KF707C_25940, KF707C_29960.
  N-Methylhistamine => Methylimidazole acetaldehyde. N-Methylhistamine + H2O + Oxygen <=> Methylimidazole acetaldehyde + Ammonia + Hydrogen peroxide (R04674, EC 1.4.3.4). Catalysed by monoamine oxidase: KF707C_3160, KF707C_38200, KF707C_38430.

## Modules complete in this genome
  Histidine biosynthesis, PRPP => histidine (M00026)
  Histidine degradation, histidine => N-formiminoglutamate => glutamate (M00045)
